Fructose and mannose metabolism in unclassified Gemmiger (metagenomic species pangenome msp_0418)
Subsystem of Gut microbiome atlas model msp_0418, a genome-scale metabolic model of unclassified Gemmiger (metagenomic species pangenome msp_0418). It holds 12 reactions.
The model file names no subsystems; reactions are grouped by the subsystem or pathway that their identifiers have in BiGG, VMH, KEGG or MetaCyc, so a group may be only a fragment of its pathway.

- L-Fuculose1-phosphate ⇌ Glycerone-phosphate + L-Lactaldehyde in the cytosol. L-Fuculose-1-phosphate lactaldehyde-lyase (EC 4.1.2.17), no gene assigned.
- L-Rhamnulose 1-phosphate ⇌ Glycerone-phosphate + L-Lactaldehyde in the cytosol. L-Rhamnulose-1-phosphate lactaldehyde-lyase (EC 4.1.2.19), no gene assigned.
- ATP + L-Rhamnulose ⇌ ADP + L-Rhamnulose 1-phosphate in the cytosol. ATP:L-rhamnulose 1-phosphotransferase (EC 2.7.1.5), no gene assigned.
- H+ + D-Mannose + Protein N-pros-phosphohistidine → D-mannose-6-phosphate + Protein histidine in the cytosol. Protein-N(pai)-phosphohistidine:sugar N(pai)-phosphotransferase (EC 2.7.1.69), no gene assigned.
- D-mannose-6-phosphate ⇌ D-Mannose1-phosphate in the cytosol. D-Mannose 6-phosphate 1,6-phosphomutase (EC 5.4.2.8), no gene assigned.
- GTP + D-Mannose1-phosphate ⇌ PPi + GDP-mannose in the cytosol. GTP:alpha-D-mannose-1-phosphate guanylyltransferase (EC 2.7.7.13), no gene assigned.
- GDP-mannose → H2O + GDP-4-dehydro-D-rhamnose in the cytosol. GDPmannose 4,6-hydro-lyase (EC 4.2.1.47), no gene assigned.
- NADPH + H+ + GDP-4-dehydro-D-rhamnose → NADP + GDP-L-fucose in the cytosol. GDP-L-fucose:NADP+ 4-oxidoreductase (3,5-epimerizing) (EC 1.1.1.271), no gene assigned.
- H+ + D-Fructose + Protein N-pros-phosphohistidine → D-fructose-1-phosphate + Protein histidine in the cytosol. Protein-N(pai)-phosphohistidine:sugar N(pai)-phosphotransferase (EC 2.7.1.69), no gene assigned.
- ATP + D-fructose-1-phosphate → ADP + D-fructose-1,6-bisphosphate in the cytosol. ATP:D-fructose-1-phosphate 6-phosphotransferase (EC 2.7.1.56), no gene assigned.
- D-fructose-1-phosphate → Glycerone-phosphate + D-Glyceraldehyde in the cytosol. D-Fructose 1-phosphate D-glyceraldehyde-3-phosphate-lyase (EC 4.1.2.13), no gene assigned.
- H+ + L-Sorbose + Protein N-pros-phosphohistidine → L-Sorbose 1P + Protein histidine in the cytosol. Protein-N(pai)-phosphohistidine:sugar N(pai)-phosphotransferase (EC 2.7.1.69), no gene assigned.